L-arginine biosynthesis in Marinobacter excellens LAMA 842

Class: Amino-acid biosynthesis. Proteins placed by automatic annotation (unreviewed entries).

Sub-pathway: N(2)-acetyl-L-ornithine from L-glutamate
Step 1 of 4: amino-acid N-acetyltransferase (EC 2.3.1.1). Genes: argA (J122_299, A0A137SII1)
  L-glutamate + acetyl-CoA = N-acetyl-L-glutamate + CoA + H(+) [RHEA:24292]
Step 1 of 4: amino-acid N-acetyltransferase (EC 2.3.1.1); glutamate N-acetyltransferase (EC 2.3.1.35). Genes: argJ (J122_3079, A0A137S680)
  L-glutamate + acetyl-CoA = N-acetyl-L-glutamate + CoA + H(+) [RHEA:24292]
  N(2)-acetyl-L-ornithine + L-glutamate = N-acetyl-L-glutamate + L-ornithine [RHEA:15349]
Step 2 of 4: acetylglutamate kinase (EC 2.7.2.8). Genes: argB (J122_302, A0A137SIJ4)
  N-acetyl-L-glutamate + ATP = N-acetyl-L-glutamyl 5-phosphate + ADP [RHEA:14629]
Step 3 of 4: N-acetyl-gamma-glutamyl-phosphate reductase (EC 1.2.1.38). Genes: argC (J122_3810, A0A137S2M3)
  N-acetyl-L-glutamate 5-semialdehyde + phosphate + NADP(+) = N-acetyl-L-glutamyl 5-phosphate + NADPH + H(+) [RHEA:21588]
Step 4 of 4: acetylornithine transaminase (EC 2.6.1.11). Genes: argD (J122_33, A0A137SHS7)
  N(2)-acetyl-L-ornithine + 2-oxoglutarate = N-acetyl-L-glutamate 5-semialdehyde + L-glutamate [RHEA:18049]

Sub-pathway: carbamoyl phosphate from bicarbonate
Step 1 of 1: carbamoyl-phosphate synthase (glutamine-hydrolyzing) (EC 6.3.5.5). Genes: carA (J122_83, A0A137SHX2)
  hydrogencarbonate + L-glutamine + 2 ATP + H2O = carbamoyl phosphate + L-glutamate + 2 ADP + phosphate + 2 H(+) [RHEA:18633]
  L-glutamine + H2O = L-glutamate + NH4(+) [RHEA:15889]
Step 1 of 1: carbamoyl-phosphate synthase (glutamine-hydrolyzing) (EC 6.3.5.5); carbamoyl-phosphate synthase (ammonia) (EC 6.3.4.16). Genes: carB (J122_82, A0A137SI02)
  hydrogencarbonate + L-glutamine + 2 ATP + H2O = carbamoyl phosphate + L-glutamate + 2 ADP + phosphate + 2 H(+) [RHEA:18633]
  hydrogencarbonate + NH4(+) + 2 ATP = carbamoyl phosphate + 2 ADP + phosphate + 2 H(+) [RHEA:18029]

Sub-pathway: L-arginine from L-ornithine and carbamoyl phosphate
Step 2 of 3: argininosuccinate synthase (EC 6.3.4.5). Genes: argG (J122_3891, A0A137S282)
  L-citrulline + L-aspartate + ATP = 2-(N(omega)-L-arginino)succinate + AMP + diphosphate + H(+) [RHEA:10932]
Step 3 of 3: argininosuccinate lyase (EC 4.3.2.1). Genes: argH (J122_2479, A0A137S8Q9)
  2-(N(omega)-L-arginino)succinate = fumarate + L-arginine [RHEA:24020]
